RNA biosynthesis > transcriptional regulation > bZIP  transcription factor superfamily > transcription factor (HY5)
Digitaria exilis, MapMan bin assignment (PLAZA 5.0)

Identifier: 15.5.4.3
Parent bin: RNA biosynthesis > transcriptional regulation > bZIP  transcription factor superfamily

Genes assigned to this bin (6):
Dexi1A01G0008480 Dexi4B01G0016430 Dexi5B01G0005040 Dexi4A01G0016650 DexiUA01G0027240 Dexi1B01G0008110
